Clusters of the STRING functional association network
Organism: Archaeoglobus fulgidus DSM 4304
Each line gives the genes, then the name.

AF_RS04010, AF_RS09035, AF_RS09040, AF_RS09045, AF_RS10810 -> Phosphate transporter, and Protein of unknown function DUF47
arsB, hgcC, AF_RS02430, AF_RS02435, AF_RS09050, AF_RS09055 -> Mixed, incl. SpoU rRNA Methylase family, and Sodium/solute symporter superfamily
AF_RS02570, AF_RS03955, AF_RS07845, smc, AF_RS07855, AF_RS07860, AF_RS07865, AF_RS07870, scpB, dacZ, AF_RS10205 -> Mixed, incl. Chromosome segregation, and DHH family
AF_RS07845, smc, AF_RS07855, scpB, dacZ, AF_RS10205 -> Mixed, incl. Chromosome segregation, and DHH family
AF_RS00150, AF_RS00155, AF_RS00650, AF_RS00655, AF_RS00660, AF_RS00665, AF_0194, AF_RS00970, AF_RS00975, AF_RS00980, AF_RS00985, AF_RS00990, AF_RS00995, AF_RS01000, AF_RS01005, AF_RS01010, AF_RS01015, AF_RS01020, AF_RS01430, AF_RS01435, AF_RS01440, AF_RS01445, AF_RS01450, AF_RS02210, AF_RS02225, AF_RS02305, AF_RS02535, AF_RS03480, AF_RS04875, AF_RS04880, AF_RS04885, AF_RS04890, AF_RS04895, AF_RS04900, AF_RS05195, AF_RS05200, AF_RS05670, AF_RS05675, AF_RS05680, AF_RS05960, AF_RS06030, AF_RS06065, AF_RS06525, AF_RS06530, AF_RS06535, AF_RS08255, AF_RS09710, AF_RS11295, AF_RS11300, AF_RS11465, AF_RS12175, AF_RS12180, AF_RS12185, AF_RS12190 -> Mixed, incl. Thiolase-like, and Rubredoxin-like zinc ribbon domain (DUF35_N)
AF_RS00150, AF_RS00155, AF_RS00650, AF_RS00655, AF_RS00660, AF_RS00665, AF_RS01430, AF_RS01435, AF_RS01440, AF_RS01445, AF_RS01450, AF_RS02210, AF_RS02225, AF_RS02305, AF_RS02535, AF_RS03480, AF_RS04875, AF_RS04880, AF_RS04885, AF_RS04890, AF_RS04895, AF_RS04900, AF_RS05195, AF_RS05200, AF_RS05960, AF_RS06030, AF_RS06065, AF_RS06525, AF_RS06530, AF_RS06535, AF_RS08255, AF_RS11295, AF_RS11300, AF_RS11465, AF_RS12175, AF_RS12180, AF_RS12185, AF_RS12190 -> Mixed, incl. Thiolase-like, and Rubredoxin-like zinc ribbon domain (DUF35_N)
AF_RS00150, AF_RS00155, AF_RS00650, AF_RS00655, AF_RS00660, AF_RS00665, AF_RS01430, AF_RS01435, AF_RS01440, AF_RS02210, AF_RS02225, AF_RS02535, AF_RS04875, AF_RS04880, AF_RS04885, AF_RS04890, AF_RS04895, AF_RS04900, AF_RS06030, AF_RS06525, AF_RS06530, AF_RS12175, AF_RS12180, AF_RS12185, AF_RS12190 -> Thiolase-like, and Rubredoxin-like zinc ribbon domain (DUF35_N)
AF_RS01430, AF_RS01435, AF_RS01440, AF_RS02210, AF_RS02225, AF_RS02535, AF_RS04875, AF_RS04880, AF_RS04885, AF_RS04890, AF_RS04895, AF_RS04900, AF_RS06030 -> Fatty acid metabolism, and Enoyl-CoA hydratase/isomerase, conserved site
AF_RS01430, AF_RS01435, AF_RS01440, AF_RS02210, AF_RS02225, AF_RS02535, AF_RS06030 -> Mixed, incl. Beta-ketoacyl synthase, N-terminal domain, and Enoyl-CoA hydratase/isomerase, conserved site
AF_RS04875, AF_RS04880, AF_RS04885, AF_RS04890, AF_RS04895, AF_RS04900 -> DUF35 OB-fold domain, acyl-CoA-associated, and Fatty acid metabolism
AF_RS00150, AF_RS00155, AF_RS00650, AF_RS00655, AF_RS00660, AF_RS00665, AF_RS06525, AF_RS06530, AF_RS12175, AF_RS12180, AF_RS12185, AF_RS12190 -> Thiolase-like, and Rubredoxin-like zinc ribbon domain (DUF35_N)
AF_RS06525, AF_RS06530, AF_RS12175, AF_RS12180, AF_RS12185, AF_RS12190 -> Thiolase, C-terminal, and DUF35 OB-fold domain, acyl-CoA-associated
AF_RS01445, AF_RS01450, AF_RS02305, AF_RS03480, AF_RS05195, AF_RS05200, AF_RS05960, AF_RS06065, AF_RS06535, AF_RS08255, AF_RS11295, AF_RS11300, AF_RS11465 -> Mixed, incl. acyl-CoA dehydrogenase activity, and Electron transfer flavoprotein domain
AF_RS03480, AF_RS05195, AF_RS05200, AF_RS05960, AF_RS06065, AF_RS08255 -> Mixed, incl. Enoyl-CoA hydratase, C-terminal, and Thiolase, active site
AF_RS01445, AF_RS01450, AF_RS02305, AF_RS06535, AF_RS11465 -> Electron transfer flavoprotein domain, and Pyridine nucleotide-disulphide oxidoreductase
AF_RS00975, AF_RS00980, AF_RS00985, AF_RS00990, AF_RS00995, AF_RS01000, AF_RS01005, AF_RS01010, AF_RS01015, AF_RS01020 -> Mixed, incl. AMP-binding, conserved site, and N-terminal half of MaoC dehydratase
AF_RS00985, AF_RS00990, AF_RS01000, AF_RS01005, AF_RS01010 -> N-terminal half of MaoC dehydratase, and Thiolase
AF_RS01125, AF_RS03435, AF_RS03490, AF_RS04260, AF_RS09705 -> AMP-binding enzyme C-terminal domain
AF_RS00360, pycA, acs, korB, korA, AF_RS02395, korC, icd, AF_RS03455, AF_RS03460, AF_RS03465, sdhD, ppsA, AF_RS03795, AF_RS03800, mdh, AF_RS04935, AF_RS05020, AF_RS05210, AF_RS05550, AF_RS05555, meaB, AF_RS06520, AF_RS06770, ppcA, iorA, sucD1, sucC1, AF_RS08545, AF_RS08550, AF_RS08555, AF_RS08560, AF_RS08690, AF_RS09735, iorB, AF_RS10325, AF_RS10330, AF_RS10335, AF_RS10340, AF_RS10480, AF_RS10485, AF_RS10930, sucD2, sucC2, AF_RS11150, AF_RS11155, mmdA, mce, AF_RS11170, AF_RS11925 -> Citrate cycle (TCA cycle), and Pyruvate metabolism
acs, korB, korA, AF_RS02395, korC, icd, AF_RS03455, AF_RS03460, AF_RS03465, sdhD, AF_RS03795, AF_RS03800, mdh, AF_RS04935, AF_RS05210, AF_RS05550, AF_RS05555, AF_RS06770, sucD1, sucC1, AF_RS08545, AF_RS08550, AF_RS08555, AF_RS08560, AF_RS08690, AF_RS09735, AF_RS10325, AF_RS10330, AF_RS10335, AF_RS10340, sucD2, sucC2, AF_RS11925 -> Citrate cycle (TCA cycle), and Acetyl-coenzyme A synthetase N-terminus
acs, korB, korA, AF_RS02395, korC, AF_RS03795, AF_RS03800, AF_RS04935, AF_RS05210, AF_RS08545, AF_RS08550, AF_RS08555, AF_RS08560, AF_RS09735, AF_RS10325, AF_RS10330, AF_RS10335, AF_RS10340 -> Glycolysis / Gluconeogenesis
acs, AF_RS04935, AF_RS05210, AF_RS08545, AF_RS08550, AF_RS08555, AF_RS08560, AF_RS09735, AF_RS10325, AF_RS10330, AF_RS10335, AF_RS10340 -> Propanoate metabolism
AF_RS08545, AF_RS08550, AF_RS08555, AF_RS08560, AF_RS10325, AF_RS10330, AF_RS10335, AF_RS10340 -> Nitrotoluene degradation
rpl37ae, rps6e, rpl30e, rpl19e, rpl24, rps19, rps13 -> Mixed, incl. Cytosolic ribosome, and Ribosomal protein L37ae/L37e
acs, AF_RS04935, AF_RS05210, AF_RS09735 -> Acetyl-coenzyme A synthetase N-terminus, and ATP-grasp domain
korB, korA, AF_RS02395, korC, AF_RS03795, AF_RS03800 -> 2-oxoglutarate synthase activity, and Thiamin diphosphate-binding fold
icd, AF_RS03455, AF_RS03460, AF_RS03465, sdhD, mdh, AF_RS05550, AF_RS05555, AF_RS06770, sucD1, sucC1, AF_RS08690, sucD2, sucC2, AF_RS11925 -> Tricarboxylic acid cycle, and FAD binding domain
AF_RS03455, AF_RS03460, AF_RS03465, sdhD, sucC1, sucD2 -> Tricarboxylic acid cycle, and FAD binding domain
icd, mdh, AF_RS05550, AF_RS05555, AF_RS06770, AF_RS08690, AF_RS11925 -> Mixed, incl. Malate dehydrogenase activity, and Glutathione metabolism
AF_RS00360, pycA, AF_RS05020, meaB, AF_RS06520, AF_RS10480, AF_RS10485, AF_RS10930, AF_RS11150, AF_RS11155, mmdA, mce, AF_RS11170 -> Mixed, incl. Benzoate degradation, and Ligase activity, forming carbon-carbon bonds
AF_RS00360, pycA, AF_RS05020, AF_RS10480, AF_RS10485, AF_RS11155, mmdA -> Mixed, incl. Single hybrid motif, and Ligase activity, forming carbon-carbon bonds
meaB, AF_RS06520, AF_RS11150, mce, AF_RS11170 -> Cobalamin binding, and Vicinal oxygen chelate (VOC) domain
AF_RS04905, AF_RS04910, AF_RS04915, AF_RS04920, AF_RS04925, AF_RS04930, AF_RS04940 -> Mixed, incl. CoA-transferase family III, and Cyclic nucleotide-binding domain
AF_RS00015, AF_RS00020, AF_RS00025, AF_RS00030, AF_RS00035, AF_RS00040, AF_RS00045, AF_RS00050, AF_RS00055, AF_RS00060, AF_RS00065, AF_RS00070, AF_RS00075, AF_RS00080, AF_RS00085, AF_RS00090, AF_RS00095 -> Mixed, incl. B12 binding domain, and Uroporphyrinogen decarboxylase (URO-D)
AF_RS00030, AF_RS00035, AF_RS00040, AF_RS00045, AF_RS00050, AF_RS00055 -> Mixed, incl. RACo, C-terminal, and B12 binding domain
AF_RS00070, AF_RS00075, AF_RS00080, AF_RS00085, AF_RS00090 -> Mixed, incl. CGCAxxGCC motif, and glycerol-3-phosphate metabolic process
rpl7ae, rps28e, rps15, rps17e, rps24e, rps9, rps2, rps14, rps4e, rps17, rps19e, rps11, rps4, rps3ae -> Ribosome
AF_RS05420, AF_RS05425, AF_RS06075, AF_RS13470, AF_RS06085, AF_RS06100, AF_RS06105, AF_RS06110, AF_RS06115, npdG, kce, AF_RS06135, AF_RS06140 -> Mixed, incl. Benzene-containing compound metabolic process, and Sodium/solute symporter
AF_RS06105, AF_RS06110, AF_RS06115, npdG, AF_RS06135, AF_RS06140 -> Mixed, incl. AAA domain, and Cupin domain
amzA, AF_RS01695, AF_RS01700, AF_RS01705, AF_RS01710, AF_RS06500 -> Mixed, incl. Metalloprotease, and HpaB/PvcC/4-BUDH
